L-citrulline biosynthesis

Organism: Phaseolus vulgaris
Source: CommonbeanCyc enzyme list, placed on PMN pathways by enzyme name (computationally predicted pathway/genome database)

Identifier: CITRULBIO-PWY
Pathway class: L-citrulline Biosynthesis
Linked pathways: L-proline -> L-proline biosynthesis I; L-glutamine -> L-glutamine biosynthesis I
Evidence in the reference record: computational

Summary (from the reference record of this pathway):
General Information: L-citrulline is a non-standard amino acid that is not normally incorporated into proteins during protein synthesis. The name citrulline was coined in 1930 from Citrullus lanatus var lanatus, the Latin name of the watermelon, from which it was first isolated. Citrulline might be an import metabolite involved in the shuttling of nitrogen between the mitochondrion and chloroplast. The existence of an ornithine-citrulline shuttle has been speculated. This shuttle would allow the safe transport of the toxic metabolite ammonia in the form of amino acids. The ornithine-citrulline shuttle also provides a means for the transport of carbon dioxide from mitochondria to plastids [PMID 16143558]. L-ornithine is an important precursor in the biosynthesis of polyamines. Note on the pathway's relevance in Arabidopsis: To the best of our knowledge, the pathway presented here has not been confirmed although all the steps of which it is composed have enzymes associated to them (experimentally demonstrated or not). For this reason, we have kept this pathway in the database until further evidence proves or disprove its existence. In plants, the conversion of L-glutamate to L-glutamate-5-semialdehyde is catalyzed by a bifunctional enzyme, δ1-pyrroline-5-carboxylate synthetase, that has both γ-glutamyl kinase and γ-glutamyl phosphate reductase activities [PMID 9223347].

Reactions in order:
1. L-glutamine + H2O => L-glutamate + ammonia + H+ (EC 3.5.1.38, 3.5.1.2; GLUTAMIN-RXN)
   enzyme: glutaminase, encoded by Phvul.006G069300, Phvul.003G274700, Phvul.006G046400, Phvul.L003946, Phvul.002G280000, Phvul.005G044500, Phvul.002G091800, Phvul.007G091500, Phvul.005G137400, Phvul.002G290100, Phvul.002G101900, Phvul.007G216100, Phvul.002G322100, Phvul.008G259900, Phvul.001G076400, Phvul.001G123900, Phvul.001G252200, Phvul.009G053900, Phvul.010G001900, Phvul.009G147600, Phvul.006G171100, Phvul.006G036200, Phvul.011G180900
2. L-glutamate + ATP => γ-L-glutamyl 5-phosphate + ADP (EC 2.7.2.11; GLUTKIN-RXN)
   enzyme: glutamate 5-kinase, encoded by Phvul.008G230300, Phvul.001G236900, Phvul.008G115100, Phvul.010G015400
3. γ-L-glutamyl 5-phosphate + NADPH + H+ => L-glutamate 5-semialdehyde + phosphate + NADP+ (EC 1.2.1.41; GLUTSEMIALDEHYDROG-RXN)
   enzyme: glutamate-5-semialdehyde dehydrogenase, encoded by Phvul.008G230300, Phvul.001G236900, Phvul.008G115100, Phvul.010G015400
4. an electron-transfer quinone + L-proline [in] => an electron-transfer quinol + H+ [in] + (S)-1-pyrroline-5-carboxylate [in] (EC 1.5.5.2; RXN-14903; location: inner membrane (sensu Gram-negative Bacteria))
   enzyme: proline dehydrogenase, encoded by Phvul.002G300800, Phvul.008G022000, Phvul.004G047900
5. H+ + H2O + (S)-1-pyrroline-5-carboxylate <=> L-glutamate 5-semialdehyde (SPONTPRO-RXN; spontaneous)
6. L-glutamate + L-glutamate 5-semialdehyde => L-ornithine + 2-oxoglutarate (EC 2.6.1.13; ORNITHINE-GLU-AMINOTRANSFERASE-RXN)
   enzyme: ornithine aminotransferase, encoded by Phvul.002G180400
   follows step 3
7. H2O + L-arginine => urea + L-ornithine (EC 3.5.3.1; ARGINASE-RXN)
   enzyme: arginase, encoded by Phvul.010G081600
8. L-ornithine + carbamoyl phosphate <=> H+ + L-citrulline + phosphate (EC 2.1.3.3; ORNCARBAMTRANSFER-RXN)
   enzyme: ornithine carbamoyltransferase, encoded by Phvul.009G059600
   follows step 6

Genes (33): Phvul.006G069300, Phvul.003G274700, Phvul.006G046400, Phvul.L003946, Phvul.002G280000, Phvul.005G044500, Phvul.002G091800, Phvul.007G091500, Phvul.005G137400, Phvul.002G290100, Phvul.002G101900, Phvul.007G216100, Phvul.002G322100, Phvul.008G259900, Phvul.001G076400, Phvul.001G123900, Phvul.001G252200, Phvul.009G053900, Phvul.010G001900, Phvul.009G147600, Phvul.006G171100, Phvul.006G036200, Phvul.011G180900, Phvul.008G230300, Phvul.001G236900, Phvul.008G115100, Phvul.010G015400, Phvul.002G300800, Phvul.008G022000, Phvul.004G047900, Phvul.002G180400, Phvul.010G081600, Phvul.009G059600
